Organism: Oryza punctata

Inferred computationally, by protein orthology, from the curated rice pathway; names of forms and residue numbers follow that pathway's proteins.

Steps in order:

Step 1: Glycerol kinase
Equation: ATP + Glycerol -> ADP + G3P
Compartment: cytosol
Enzyme or catalyst: glycerol kinase, glycerol kinase activity (EC 2.7.1.30)
Where:
  G3P = sn-glycerol 3-phosphate(2-)
  glycerol kinase = any of OPUNC04G24830, OPUNC02G05120
Leads to: step 2

Step 2: Glycerol-3-phosphate dehydrogenase
Equation: G3P + ubiquinone -> DHAP + ubiquinol
Compartment: cytosol
Enzyme or catalyst: OPUNC04G04090, glycerol-3-phosphate dehydrogenase (quinone) activity (EC 1.1.5.3)
Where:
  ubiquinone = ubiquinones
  DHAP = glycerone phosphate(2-)

Participating genes (3): OPUNC02G05120, OPUNC04G04090, OPUNC04G24830

Pathway: Glycerol degradation I
Plant Reactome R-OPU-1119321; GO: glycerol catabolic process (GO:0019563)

Parent pathway: Carbohydrate metabolism